Creatine biosynthesis in Gracilariopsis chorda

Class: Amine and polyamine biosynthesis. Proteins placed by automatic annotation (unreviewed entries).

Other members. Genes: BWQ96_00420 (A0A2V3J5R2)
